# Amino acid metabolism > biosynthesis > aspartate family > aspartate-derived amino acids > isoleucine > methionine gamma-lyase

Organism: Solanum lycopersicum
Source: MapMan bin assignment (PLAZA 5.0)

Genes assigned to this bin (2):
- LOC101263926 (methionine gamma-lyase)
- LOC101265352 (methionine gamma-lyase-like)

Identifier: 4.1.2.2.8.2
Parent bin: Amino acid metabolism > biosynthesis > aspartate family > aspartate-derived amino acids > isoleucine
